Organism: Xenorhabdus stockiae. Proteins placed by automatic annotation (unreviewed entries).

Sub-pathway: FMN from riboflavin (ATP route)
Step 1 of 1: riboflavin kinase (EC 2.7.1.26); FAD synthase (EC 2.7.7.2). Genes: Xsto_01192 (A0A2D0KS61)
  riboflavin + ATP = FMN + ADP + H(+) [RHEA:14357]
  FMN + ATP + H(+) = FAD + diphosphate [RHEA:17237]

Pathway: FMN biosynthesis (cofactor biosynthesis) in Xenorhabdus stockiae.
